A KEGG organism pathway
Organism: Methylomonas paludis (Prokaryotes > Bacteria > other Gammaproteobacteria > Methylomonas)
Derived from the reference map by orthology, which does not show that the pathway is active here.

Reactions
* UDP-N-acetyl-alpha-D-glucosamine => UDP-N-acetyl-3-(1-carboxyvinyl)-D-glucosamine. Phosphoenolpyruvate + UDP-N-acetyl-alpha-D-glucosamine <=> UDP-N-acetyl-3-(1-carboxyvinyl)-D-glucosamine + Orthophosphate (R00660, EC 2.5.1.7). Catalysed by UDP-N-acetylglucosamine 1-carboxyvinyltransferase: murA (KEF85_01330).
* UDP-N-acetyl-3-(1-carboxyvinyl)-D-glucosamine => UDP-N-acetylmuramate. UDP-N-acetylmuramate + NAD+ <=> UDP-N-acetyl-3-(1-carboxyvinyl)-D-glucosamine + NADH + H+ (R03191, EC 1.3.1.98). Catalysed by UDP-N-acetylmuramate dehydrogenase: murB (KEF85_00615).
* UDP-N-acetylmuramate => UDP-N-acetylmuramoyl-L-alanine. ATP + UDP-N-acetylmuramate + L-Alanine <=> ADP + Orthophosphate + UDP-N-acetylmuramoyl-L-alanine (R03193, EC 6.3.2.8). Catalysed by UDP-N-acetylmuramate--alanine ligase: murC (KEF85_00610).
* UDP-N-acetylmuramoyl-L-alanine => UDP-N-acetylmuramoyl-L-alanyl-D-glutamate. ATP + UDP-N-acetylmuramoyl-L-alanine + D-Glutamate <=> ADP + Orthophosphate + UDP-N-acetylmuramoyl-L-alanyl-D-glutamate (R02783, EC 6.3.2.9). Catalysed by UDP-N-acetylmuramoylalanine--D-glutamate ligase: KEF85_00595.
* UDP-N-acetylmuramoyl-L-alanyl-gamma-D-glutamyl-L-lysine + D-Alanyl-D-alanine => UDPMurNAc(oyl-L-Ala-D-gamma-Glu-L-Lys-D-Ala-D-Ala). ATP + UDP-N-acetylmuramoyl-L-alanyl-gamma-D-glutamyl-L-lysine + D-Alanyl-D-alanine <=> ADP + Orthophosphate + UDPMurNAc(oyl-L-Ala-D-gamma-Glu-L-Lys-D-Ala-D-Ala) (R04573, EC 6.3.2.10). Catalysed by UDP-N-acetylmuramoyl-tripeptide--D-alanyl-D-alanine ligase: KEF85_00585.
* UDPMurNAc(oyl-L-Ala-D-gamma-Glu-L-Lys-D-Ala-D-Ala) + di-trans,poly-cis-Undecaprenyl phosphate => MurAc(oyl-L-Ala-D-gamma-Glu-L-Lys-D-Ala-D-Ala)-diphospho-undecaprenol. UDPMurNAc(oyl-L-Ala-D-gamma-Glu-L-Lys-D-Ala-D-Ala) + di-trans,poly-cis-Undecaprenyl phosphate <=> UMP + MurAc(oyl-L-Ala-D-gamma-Glu-L-Lys-D-Ala-D-Ala)-diphospho-undecaprenol (R05629, EC 2.7.8.13). Catalysed by phospho-N-acetylmuramoyl-pentapeptide-transferase: mraY (KEF85_00590).
* MurAc(oyl-L-Ala-D-gamma-Glu-L-Lys-D-Ala-D-Ala)-diphospho-undecaprenol => Undecaprenyl-diphospho-N-acetylmuramoyl-(N-acetylglucosamine)-L-alanyl-gamma-D-glutamyl-L-lysyl-D-alanyl-D-alanine. MurAc(oyl-L-Ala-D-gamma-Glu-L-Lys-D-Ala-D-Ala)-diphospho-undecaprenol + UDP-N-acetyl-alpha-D-glucosamine <=> Undecaprenyl-diphospho-N-acetylmuramoyl-(N-acetylglucosamine)-L-alanyl-gamma-D-glutamyl-L-lysyl-D-alanyl-D-alanine + UDP (R05662, EC 2.4.1.227). Catalysed by UDP-N-acetylglucosamine--N-acetylmuramyl-(pentapeptide) pyrophosphoryl-undecaprenol N-acetylglucosamine transferase: murG (KEF85_00605).
* UDP-N-acetylmuramoyl-L-alanyl-D-glutamate => UDP-N-acetylmuramoyl-L-alanyl-gamma-D-glutamyl-meso-2,6-diaminopimelate. ATP + UDP-N-acetylmuramoyl-L-alanyl-D-glutamate + meso-2,6-Diaminoheptanedioate <=> ADP + Orthophosphate + UDP-N-acetylmuramoyl-L-alanyl-gamma-D-glutamyl-meso-2,6-diaminopimelate (R02788, EC 6.3.2.13). Catalysed by UDP-N-acetylmuramoyl-L-alanyl-D-glutamate--2,6-diaminopimelate ligase: KEF85_00580.
* UDP-N-acetylmuramoyl-L-alanyl-gamma-D-glutamyl-meso-2,6-diaminopimelate + D-Alanyl-D-alanine => UDP-N-acetylmuramoyl-L-alanyl-D-glutamyl-6-carboxy-L-lysyl-D-alanyl-D-alanine. ATP + UDP-N-acetylmuramoyl-L-alanyl-gamma-D-glutamyl-meso-2,6-diaminopimelate + D-Alanyl-D-alanine <=> ADP + Orthophosphate + UDP-N-acetylmuramoyl-L-alanyl-D-glutamyl-6-carboxy-L-lysyl-D-alanyl-D-alanine (R04617, EC 6.3.2.10). Catalysed by UDP-N-acetylmuramoyl-tripeptide--D-alanyl-D-alanine ligase: KEF85_00585.
* UDP-N-acetylmuramoyl-L-alanyl-D-glutamyl-6-carboxy-L-lysyl-D-alanyl-D-alanine + di-trans,poly-cis-Undecaprenyl phosphate => Undecaprenyl-diphospho-N-acetylmuramoyl-L-alanyl-D-glutamyl-meso-2,6-diaminopimeloyl-D-alanyl-D-alanine. UDP-N-acetylmuramoyl-L-alanyl-D-glutamyl-6-carboxy-L-lysyl-D-alanyl-D-alanine + di-trans,poly-cis-Undecaprenyl phosphate <=> UMP + Undecaprenyl-diphospho-N-acetylmuramoyl-L-alanyl-D-glutamyl-meso-2,6-diaminopimeloyl-D-alanyl-D-alanine (R05630, EC 2.7.8.13). Catalysed by phospho-N-acetylmuramoyl-pentapeptide-transferase: mraY.
* Undecaprenyl-diphospho-N-acetylmuramoyl-L-alanyl-D-glutamyl-meso-2,6-diaminopimeloyl-D-alanyl-D-alanine => Undecaprenyl-diphospho-N-acetylmuramoyl-(N-acetylglucosamine)-L-alanyl-D-glutamyl-meso-2,6-diaminopimeloyl-D-alanyl-D-alanine. Undecaprenyl-diphospho-N-acetylmuramoyl-L-alanyl-D-glutamyl-meso-2,6-diaminopimeloyl-D-alanyl-D-alanine + UDP-N-acetyl-alpha-D-glucosamine <=> Undecaprenyl-diphospho-N-acetylmuramoyl-(N-acetylglucosamine)-L-alanyl-D-glutamyl-meso-2,6-diaminopimeloyl-D-alanyl-D-alanine + UDP (R05032, EC 2.4.1.227). Catalysed by UDP-N-acetylglucosamine--N-acetylmuramyl-(pentapeptide) pyrophosphoryl-undecaprenol N-acetylglucosamine transferase: murG.
* UDP-N-acetyl-3-(1-carboxyvinyl)-D-glucosamine => UDP-N-acetylmuramate. UDP-N-acetylmuramate + NADP+ <=> UDP-N-acetyl-3-(1-carboxyvinyl)-D-glucosamine + NADPH + H+ (R03192, EC 1.3.1.98). Catalysed by UDP-N-acetylmuramate dehydrogenase: murB.
* D-Alanine <=> D-Alanyl-D-alanine. ATP + 2 D-Alanine <=> ADP + Orthophosphate + D-Alanyl-D-alanine (R01150, EC 6.3.2.4). Catalysed by D-alanine-D-alanine ligase: KEF85_00620.
* trans,trans-Farnesyl diphosphate => di-trans,poly-cis-Undecaprenyl diphosphate. trans,trans-Farnesyl diphosphate + 8 Isopentenyl diphosphate <=> di-trans,poly-cis-Undecaprenyl diphosphate + 8 Diphosphate (R06447, EC 2.5.1.31). Catalysed by undecaprenyl diphosphate synthase: KEF85_04570.
* di-trans,poly-cis-Undecaprenyl diphosphate => di-trans,poly-cis-Undecaprenyl phosphate. di-trans,poly-cis-Undecaprenyl diphosphate + H2O <=> di-trans,poly-cis-Undecaprenyl phosphate + Orthophosphate (R05627, EC 3.6.1.27). Catalysed by undecaprenyl-diphosphatase: KEF85_16420; undecaprenyl-diphosphatase: KEF85_02035.

Other genes on the map
* KEF85_00260: penicillin-binding protein 1A [K05366; EC 2.4.99.28, 3.4.16.4]
* mrcB (KEF85_11415): penicillin-binding protein 1B [K05365; EC 2.4.99.28, 3.4.16.4]
* ftsW (KEF85_00600): putative lipid II flippase FtsW [K03588; EC 2.4.99.28]
* rodA (KEF85_02965): rod shape-determining protein RodA [K05837; EC 2.4.99.28]
* mrdA (KEF85_02970): penicillin-binding protein 2 [K05515; EC 3.4.16.4]
* KEF85_00575: penicillin-binding protein 2 [K03587; EC 3.4.16.4]
* KEF85_02465: D-alanyl-D-alanine carboxypeptidase [K07258; EC 3.4.16.4]
* KEF85_11225: D-alanyl-D-alanine carboxypeptidase [K07258; EC 3.4.16.4]

The pathway described above: Peptidoglycan biosynthesis - Methylomonas paludis
KEGG pathway mpad00550
Class: Metabolism > Glycan biosynthesis and metabolism

Peptidoglycan is a macromolecule made of long aminosugar strands cross-linked by short peptides. It forms the cell wall in bacteria surrounding the cytoplasmic membrane. The glycan strands are typically comprised of repeating N-acetylglucosamine (GlcNAc) and N-acetylmuramic acid (MurNAc) disaccharides. Each MurNAc is linked to a peptide of three to five amino acid residues. Disaccharide subunits are first assembled on the cytoplasmic side of the bacterial membrane on a polyisoprenoid anchor (lipid I and II). Polymerization of disaccharide subunits by transglycosylases and cross-linking of glycan strands by transpeptidases occur on the other side of the membrane. Bacterial cell wall biosynthesis inhibitors form a major class of antibiotics.
